Organism: Eragrostis curvula
Source: MapMan bin assignment (PLAZA 5.0)

Genes assigned to this bin (9):
EJB05_05122, EJB05_06328, EJB05_11148, EJB05_22874, EJB05_31253, EJB05_33279, EJB05_33334, EJB05_41482, EJB05_42099

MapMan bin: Lipid metabolism > lipid degradation > phospholipase activities > phospholipase D activities > phospholipase D (PLD-alpha)
Identifier: 5.7.2.4.1
Parent bin: Lipid metabolism > lipid degradation > phospholipase activities > phospholipase D activities
